Carbohydrate-active enzymes of one genome, by CAZy family (locus or protein name [GenBank protein]).
Glycoside Hydrolases (GH) in 45 proteins; GlycosylTransferases (GT) in 40 proteins; Carbohydrate Esterases (CE) in 5 proteins; Carbohydrate-Binding Modules (CBM) in 8 proteins

GH1 (3): G6008_18655 (BglA) [QIT52738.1]; G6008_14465 (BglB) [QIT51956.1]; G6008_19705 (AscB) [QIT52924.1]
GH2 (3): G6008_17670 (EbgA) [QIT52556.1]; G6008_02780 (UidA) [QIT49812.1]; G6008_09395 (LacZ) [QIT51032.1]
GH3 (2): G6008_22340 (BglX) [QIT53407.1]; G6008_05425 (NagZ) [QIT50296.1]
GH4 (2): G6008_12445 (MelA) [QIT51596.1]; G6008_02180 (CelF) [QIT49703.1]
GH8 (1): G6008_15510 (BcsZ) [QIT52149.1]
GH13 (4): G6008_11800 (TreC) [QIT51474.1]; G6008_15260 (MalS) [QIT52104.1]; G6008_04070 (YcjM) [QIT50053.1]; G6008_01235 (AmyA) [QIT49526.1]
GH23 (5): G6008_20355 (MltF) [QIT53032.1]; G6008_11120 (SltY) [QIT51346.1]; G6008_18275 (MltC) [QIT53599.1]; G6008_04415 [QIT50116.1]; G6008_05085 (EmtA) [QIT50231.1]
GH23+CBM50+CBM50 (1): G6008_10020 (MltD) [QIT51145.1]
GH24 (1): G6008_08345 (RrrD) [QIT50838.1]
GH25 (1): G6008_22490 [QIT53435.1]
GH31 (1): G6008_14810 (YicI) [QIT52017.1]
GH32 (1): G6008_21320 [QIT53211.1]
GH37 (2): G6008_15570 (TreF) [QIT52161.1]; G6008_05065 (TreA) [QIT50227.1]
GH38 (1): G6008_07315 (MngB) [QIT50646.1]
GH63 (1): G6008_17650 (YgjK) [QIT52552.1]
GH65 (1): G6008_04035 (YcjT) [QIT50046.1]
GH73 (1): G6008_05550 (FlgJ) [QIT50321.1]
GH77 (1): G6008_16095 (MalQ) [QIT52258.1]
GH102 (1): G6008_19175 (MltA) [QIT52827.1]
GH103 (1): G6008_19780 (MltB) [QIT52938.1]
GH104 (1): G6008_00075 [QIT49331.1]
GH186 (2): G6008_05705 (MdoG) [QIT53516.1]; G6008_03660 (OpgD) [QIT49972.1]
GHnc (4): G6008_23015 [QIT53700.1]; G6008_15265 [QIT52105.1]; G6008_18975 [QIT52791.1]; G6008_05475 (YceG) [QIT50306.1]
GT2 (11): G6008_00515 (WcaA) [QIT49401.1]; G6008_00665 [QIT49430.1]; G6008_00655 [QIT49428.1]; G6008_05700 (MdoH) [QIT50349.1]; G6008_05830 (PgaC) [QIT50369.1]; G6008_00535 (WcaE) [QIT49405.1]; G6008_15500 (BcsA) [QIT52147.1]; G6008_21785 (ArnC) [QIT53302.1]; G6008_00670 [QIT49431.1]; G6008_15005 (WaaH) [QIT52056.1]; G6008_09310 [QIT51017.1]
GT4 (5): G6008_00590 (WcaL) [QIT49415.1]; G6008_14940 [QIT52043.1]; G6008_14965 [QIT52048.1]; G6008_00560 (WcaI) [QIT49409.1]; G6008_00525 (WcaC) [QIT49403.1]
GT5 (1): G6008_16020 (GlgA) [QIT52245.1]
GT8 (2): G6008_14960 [QIT52047.1]; G6008_14950 (WaaO) [QIT52045.1]
GT9 (3): G6008_14980 (RfaF) [QIT52051.1]; G6008_14975 (RfaC) [QIT52050.1]; G6008_14935 (RfaQ) [QIT52042.1]
GT19 (1): G6008_10170 (LpxB) [QIT51168.1]
GT20 (1): G6008_01395 (OtsA) [QIT49552.1]
GT26 (1): G6008_14085 (RffM) [QIT51888.1]
GT28 (1): G6008_10615 (MurG) [QIT51254.1]
GT30 (1): G6008_14930 (WaaA) [QIT52041.1]
GT35 (2): G6008_16090 (MalP) [QIT52257.1]; G6008_16025 (GlgP) [QIT52246.1]
GT51 (4): G6008_17000 (MtgA) [QIT52427.1]; G6008_20550 (PbpC) [QIT53071.1]; G6008_10330 (MrcB) [QIT51198.1]; G6008_16195 (MrcA) [QIT52277.1]
GT56 (1): G6008_14095 (RffT) [QIT51890.1]
GT83 (1): G6008_21770 (ArnT) [QIT53299.1]
GT119 (2): G6008_07780 (MrdB) [QIT50728.1]; G6008_10620 (FtsW) [QIT51255.1]
GT120 (1): G6008_14090 (WzyE) [QIT51889.1]
GT121 (1): G6008_14970 (RfaL) [QIT52049.1]
GTnc (1): G6008_08145 (NrfB) [QIT50798.1]
CE4+GH153 (1): G6008_05825 (PgaB) [QIT50368.1]
CE8 (1): G6008_07110 [QIT50614.1]
CE9 (2): G6008_07585 (NagA) [QIT50697.1]; G6008_17370 (NagA) [QIT52497.1]
CE11 (1): G6008_10585 (LpxC) [QIT51248.1]
CBM34+GH13 (1): G6008_09125 (MalZ) [QIT50983.1]
CBM48+GH13 (2): G6008_16010 (GlgX) [QIT52243.1]; G6008_16005 (GlgB) [QIT52242.1]
CBM50 (4): G6008_18840 [QIT52773.1]; G6008_19540 (NlpD) [QIT52894.1]; G6008_01595 (MepM) [QIT49590.1]; G6008_19960 (KbP) [QIT52969.1]

The entry described above is Escherichia coli PapM-36-2.